# Taylorella equigenitalis 14-137

Carbohydrate-active enzymes of this genome, by CAZy family (locus or protein name [GenBank protein]).
Taxonomy ID: 29575
Lineage: cellular organisms; Bacteria; Pseudomonadati; Pseudomonadota; Betaproteobacteria; Burkholderiales; Alcaligenaceae; Taylorella
Glycoside Hydrolases (GH) in 8 proteins; GlycosylTransferases (GT) in 15 proteins; Carbohydrate Esterases (CE) in 1 proteins; Carbohydrate-Binding Modules (CBM) in 3 proteins

GH3 (1): KNO34_04320 (NagZ) [WDU48734.1]
GH23+CBM50+CBM50 (1): KNO34_06785 [WDU49179.1]
GH31 (1): KNO34_06345 [WDU49099.1]
GH102 (1): KNO34_01045 [WDU49589.1]
GH103 (1): KNO34_02590 [WDU49872.1]
GHnc (3): KNO34_04135 [WDU48698.1]; KNO34_05455 [WDU48941.1]; KNO34_03925 (MltG) [WDU48660.1]
GT1 (1): KNO34_02940 [WDU49935.1]
GT4 (3): KNO34_01905 [WDU49745.1]; KNO34_01885 [WDU49742.1]; KNO34_01925 [WDU49748.1]
GT9 (3): KNO34_00255 (WaaC) [WDU49439.1]; KNO34_03480 [WDU50037.1]; KNO34_04085 [WDU48688.1]
GT19 (1): KNO34_03865 (LpxB) [WDU50107.1]
GT28 (1): KNO34_06405 (MurG) [WDU49111.1]
GT30 (1): KNO34_00260 [WDU49440.1]
GT51 (1): KNO34_07395 [WDU49292.1]
GT104 (1): KNO34_02900 [WDU49927.1]
GT119 (2): KNO34_06410 (FtsW) [WDU49112.1]; KNO34_00785 (RodA) [WDU49540.1]
GT121 (1): KNO34_06120 [WDU49060.1]
CE11 (1): KNO34_06375 (LpxC) [WDU49105.1]
CBM50 (2): KNO34_01475 (LysM) [WDU49667.1]; KNO34_04610 [WDU48789.1]